One subsystem of EMBL GEMs Actinoplanes friuliensis DSM 7358, a genome-scale metabolic model of Actinoplanes friuliensis DSM 7358: 4 reactions and 6 genes.
The model file names no subsystems; reactions are grouped by the subsystem or pathway that their identifiers have in BiGG, VMH, KEGG or MetaCyc, so a group may be only a fragment of its pathway.

reaction | equation | compartment | EC | gene rule | PMID
Beta-glucosidase | H2O + Cellobiose -> 2 D-Glucose | cytosol | 3.2.1.74 | WP_023360494.1 or WP_084298392.1 | -
Beta-glucoside kinase | ATP + H2O + Cellobiose -> ADP + D-Glucose 6-phosphate + D-Glucose + H+ | cytosol | - | WP_041843107.1 | -
Alpha glucosidase | H2O + Maltose -> 2 D-Glucose | cytosol | 3.2.1.20 | WP_023360588.1 or WP_023561196.1 | -
Maltose phosphorylase | Maltose + Phosphate -> D-Glucose + Beta D Glucose 1 phosphate | cytosol | 2.4.1.8 | WP_023357686.1 | -

Genes: WP_023360494.1, WP_084298392.1, WP_041843107.1, WP_023360588.1, WP_023561196.1, WP_023357686.1

Subsystem: Starch and sucrose metabolism